Pathway: Starch and sucrose metabolism - Phocoena phocoena (harbor porpoise)
KEGG pathway pphc00500
Organism: Phocoena phocoena (harbor porpoise) (Eukaryotes > Animals > Mammals > Artiodactyla)
Derived from the reference map by orthology, which does not show that the pathway is active here.
Only part of this genome's gene assignments is listed here.
Class: Metabolism > Carbohydrate metabolism

Glycogen biosynthesis, glucose-1P => glycogen/starch (module M00854, complete in this genome):
(1) D-Glucose 1-phosphate => UDP-glucose. UTP + D-Glucose 1-phosphate <=> Diphosphate + UDP-glucose (R00289, EC 2.7.7.9). Catalysed by UTP--glucose-1-phosphate uridylyltransferase: UGP2 (136133778).
(2) UDP-glucose => Amylose. UDP-glucose + Amylose <=> UDP + Amylose (R00292, EC 2.4.1.11). Catalysed by glycogen synthase: GYS2 (136130333), GYS1 (136140972); glycogenin: GYG1 (136122280), GYG2 (136142744).
(3) From the substrate of step 1: D-Glucose 1-phosphate => ADP-glucose. Reaction R00948.
(4) ADP-glucose => Amylose. Reaction R02421.
(5) Amylose <=> Starch (R02110, EC 2.4.1.18). Catalysed by 1,4-alpha-glucan branching enzyme: GBE1 (136122325).

Glycogen degradation, glycogen => glucose-6P (module M00855, complete in this genome):
(1) Starch => D-Glucose 1-phosphate. Starch + Orthophosphate <=> Amylose + D-Glucose 1-phosphate (R02111, EC 2.4.1.1). Catalysed by glycogen phosphorylase: PYGL (136118091), PYGM (136126281), PYGB (136135019); glycogen debranching enzyme: AGL (136130596).
(2) D-Glucose 1-phosphate <=> D-Glucose 6-phosphate (R08639, EC 5.4.2.2). Catalysed by phosphoglucomutase: PGM1 (136130005).

Further reactions:
  D-Glucose => D-Glucose 6-phosphate. ATP + D-Glucose <=> ADP + D-Glucose 6-phosphate (R00299, EC 2.7.1.1, 2.7.1.2). Catalysed by hexokinase: HK3 (136121465), HK2 (136133864), HKDC1 (136136466), HK1 (136136467); glucokinase: GCK (136128127).
  D-Glucose 6-phosphate => D-Glucose. D-Glucose 6-phosphate + H2O <=> D-Glucose + Orthophosphate (R00303, EC 3.1.3.9). Catalysed by glucose-6-phosphatase: G6PC2 (136126056), G6PC1 (136138496), G6PC3 (136138660).
  D-Glucose 6-phosphate <=> D-Fructose 6-phosphate (R00771, EC 5.3.1.9). Catalysed by glucose-6-phosphate isomerase: GPI (136140893).
  D-Glucose 1-phosphate => alpha-D-Glucose 1,6-bisphosphate. 3-Phospho-D-glyceroyl phosphate + D-Glucose 1-phosphate <=> 3-Phospho-D-glycerate + alpha-D-Glucose 1,6-bisphosphate (R01660, EC 2.7.1.106). Catalysed by glucose-1,6-bisphosphate synthase: PGM2L1 (136126460).
  Starch => D-Glucose. Starch + H2O <=> D-Glucose + Starch (R01790, EC 3.2.1.3). Catalysed by maltase-glucoamylase: 136127961.
  Starch <=> Dextrin + Maltose (R02112, EC 3.2.1.1). Catalysed by alpha-amylase: 136138746.
  Maltose => D-Glucose. Maltose + H2O <=> 2 D-Glucose (R00028, EC 3.2.1.20). Catalysed by maltase-glucoamylase: 136127961; lysosomal alpha-glucosidase: GAA (136138109); neutral alpha-glucosidase C: GANC (136118447).
  Dextrin => D-Glucose. Dextrin + H2O <=> D-Glucose + Dextrin (R01791, EC 3.2.1.10, 3.2.1.3). Catalysed by sucrase-isomaltase: SI (136122824); maltase-glucoamylase: 136127961.
  Maltodextrin => Maltose. Maltodextrin + H2O <=> Maltose (R11262, EC 3.2.1.1). Catalysed by alpha-amylase: 136138746.
  UDP-glucose => D-Glucose 1-phosphate. UDP-glucose + H2O <=> UMP + D-Glucose 1-phosphate (R00287, EC 3.6.1.9). Catalysed by ectonucleotide pyrophosphatase/phosphodiesterase family member 1/3: ENPP3 (136131755), ENPP1 (136131845).
  Sucrose => D-Glucose + D-Fructose. Sucrose + H2O <=> D-Fructose + D-Glucose (R00801, EC 3.2.1.10, 3.2.1.20, 3.2.1.48). Catalysed by sucrase-isomaltase: SI; maltase-glucoamylase: 136127961; lysosomal alpha-glucosidase: GAA; neutral alpha-glucosidase C: GANC.
  D-Fructose => D-Fructose 6-phosphate. ATP + D-Fructose <=> ADP + D-Fructose 6-phosphate (R00760, EC 2.7.1.1). Catalysed by hexokinase: HK3, HK2, HKDC1, HK1.
  Isomaltose => D-Glucose. Isomaltose + H2O <=> alpha-D-Glucose + D-Glucose (R01718, EC 3.2.1.10). Catalysed by sucrase-isomaltase: SI.

Other genes on the map:
  PGM2 (136123313): phosphoglucomutase / phosphopentomutase [K15779; EC 5.4.2.2, 5.4.2.7]

Modules complete in this genome:
  Glycogen degradation, glycogen => glucose-6P (M00855)
  Glycogen biosynthesis, glucose-1P => glycogen/starch (M00854)
